2714358.3 (emmamglass/ProbioticsAndWomensHealth): Transport
Organism: Pusillibacter faecalis
38 reactions.
The model file names no subsystems; reactions are grouped by the subsystem or pathway that their identifiers have in BiGG, VMH, KEGG or MetaCyc, so a group may be only a fragment of its pathway.

1. deoxycytidine transport via diffusion (extracellular to periplasm)
   Deoxycytidine [extracellular] <-> Deoxycytidine [cytosol]

2. Cotransport of L-methionine and H+
   2 L-Methionine [extracellular] + 2 H+ [extracellular] <-> 2 L-Methionine [cytosol] + 2 H+ [cytosol]

3. adenosine transport via diffusion (extracellular to periplasm)
   Adenosine [extracellular] <-> Adenosine [cytosol]

4. Vitamin B6 Transport (Plasma Membrane)
   Pyridoxol [extracellular] <-> Pyridoxol [cytosol]

5. Mg2+-Importing Atpase, EC 3.6.3.2, 7.2.2.m
   H2O [extracellular] + Mg [extracellular] + ATP [cytosol] -> ADP [cytosol] + Phosphate [cytosol] + H+ [cytosol] + Mg [cytosol]

6. Thiamine Transport Via Abc System, EC 7.6.2.p
   Thiamin [extracellular] + H2O [extracellular] + ATP [cytosol] -> ADP [cytosol] + Phosphate [cytosol] + H+ [cytosol] + Thiamin [cytosol]

7. ATP phosphohydrolase (polar-amino-acid-importing), EC 3.6.3.21
   H2O [extracellular] + ATP [cytosol] + L-Tyrosine [extracellular] -> ADP [cytosol] + Phosphate [cytosol] + H+ [cytosol] + L-Tyrosine [cytosol]

8. Nonpolar-Amino-Acid-Transporting Atpase, EC 3.6.3.22
   L-Valine [extracellular] + H2O [extracellular] + ATP [cytosol] -> ADP [cytosol] + Phosphate [cytosol] + H+ [cytosol] + L-Valine [cytosol]

9. Trithionate Reductase
   Trithionate [extracellular] + Menaquinol 8 [extracellular] <-> Menaquinone 8 [cytosol] + Sulfite [cytosol] + H2S2O3 [cytosol]

10. nitrite Reductase (Menaquinole-8, periplasm)
   Nitrite [extracellular] + H+ [extracellular] + 3 Menaquinol 8 [extracellular] -> 2 H2O [cytosol] + NH3 [cytosol] + 3 Menaquinone 8 [cytosol]

11. Folate Transport (Plastidial Membrane)
   Folate [extracellular] <-> Folate [cytosol]

12. Rxnbwi-115367.Ce
   Co2+ [extracellular] + H2O [extracellular] + ATP [cytosol] <-> ADP [cytosol] + Phosphate [cytosol] + H+ [cytosol] + Co2+ [cytosol]

13. Light_rxn_1
   2 NADPH [cytosol] + O2 [cytosol] + 14 H+ [cytosol] -> 2 H2O [extracellular] + 2 NADP [cytosol] + 12 H+ [extracellular]

14. Nicotinamide Transport
   Nicotinamide [extracellular] <-> Nicotinamide [cytosol]

15. Light_rxn_2
   3 ADP [cytosol] + 3 Phosphate [extracellular] + 14 H+ [extracellular] <-> 3 H2O [cytosol] + 3 ATP [cytosol] + 11 H+ [cytosol]

16. Abc-Type Manganese Permease Complex, EC 3.6.3.35, 3.A.1.15.-, 7.2.2.c
   Mn2+ [extracellular] + H2O [extracellular] + ATP [cytosol] <-> Mn2+ [cytosol] + ADP [cytosol] + Phosphate [cytosol] + H+ [cytosol]

17. Riboflavin permease
   Riboflavin [extracellular] <-> Riboflavin [cytosol]

18. Biotin ABC transporter
   BIOT [extracellular] + H2O [extracellular] + ATP [cytosol] -> ADP [cytosol] + Phosphate [cytosol] + H+ [cytosol] + BIOT [cytosol]

19. sulfate transport via sodium symport
   Sulfate [extracellular] + 2 Na+ [extracellular] <-> Sulfate [cytosol] + 2 Na+ [cytosol]

20. Phosphate-Transporting Atpase, EC 3.6.3.27, 3.A.1.7.-, 7.3.2.1
   H2O [extracellular] + Phosphate [extracellular] + ATP [cytosol] -> ADP [cytosol] + 2 Phosphate [cytosol] + H+ [cytosol]

21. calcium efflux  via ABC system, EC 3.6.3.-, 3.6.3.8, 7.2.2.h
   H2O [extracellular] + ATP [cytosol] + Ca2+ [extracellular] <-> ADP [cytosol] + Phosphate [cytosol] + Ca2+ [cytosol] + H+ [cytosol]

22. Cotransport of L-phenylalanine and H+
   2 L-Phenylalanine [extracellular] + 2 H+ [extracellular] <-> 2 L-Phenylalanine [cytosol] + 2 H+ [cytosol]

23. Chloride/Proton Antiport
   2 Cl- [extracellular] + H+ [extracellular] <-> H+ [cytosol] + 2 Cl- [cytosol]

24. Nonpolar-Amino-Acid-Transporting Atpase, EC 3.6.3.22
   H2O [extracellular] + ATP [cytosol] + L-Tryptophan [extracellular] -> ADP [cytosol] + Phosphate [cytosol] + L-Tryptophan [cytosol] + H+ [cytosol]

25. Cotransport of L-leucine and H+
   2 H+ [extracellular] + 2 L-Leucine [extracellular] <-> 2 H+ [cytosol] + 2 L-Leucine [cytosol]

26. Trans-Rxnbwi-115637.Ce.Maizeexp.Thr_Thr
   H+ [extracellular] + L-Threonine [extracellular] <-> H+ [cytosol] + L-Threonine [cytosol]

27. D-Glucose Transport Via Pep:Pyr Pts
   D-Glucose [extracellular] + Phosphoenolpyruvate [cytosol] -> Pyruvate [cytosol] + D-glucose-6-phosphate [cytosol]

28. -
   L-Glutamate [extracellular] + L-Proline [extracellular] <-> L-Glutamate [cytosol] + L-Proline [cytosol]

29. aspartate-glutamate peroxisomal shuttle
   L-Glutamate [extracellular] + L-Aspartate [extracellular] <-> L-Glutamate [cytosol] + L-Aspartate [cytosol]

30. Cotransport of L-serine and H+
   2 L-Serine [extracellular] + 2 H+ [extracellular] <-> 2 L-Serine [cytosol] + 2 H+ [cytosol]

31. Cotransport of L-cysteine and H+
   2 H+ [extracellular] + 2 L-Cysteine [extracellular] <-> 2 H+ [cytosol] + 2 L-Cysteine [cytosol]

32. Cotransport of L-histidine and H+
   2 H+ [extracellular] + 2 L-Histidine [extracellular] <-> 2 H+ [cytosol] + 2 L-Histidine [cytosol]

33. L-lysine transport via diffusion (extracellular to periplasm)
   L-Lysine [extracellular] <-> L-Lysine [cytosol]

34. L-asparagine transport via ABC system (periplasm), EC 3.6.3.21
   H2O [extracellular] + ATP [cytosol] + L-Asparagine [extracellular] -> ADP [cytosol] + Phosphate [cytosol] + H+ [cytosol] + L-Asparagine [cytosol]

35. L-isoleucine transport via diffusion (extracellular to periplasm)
   L-Isoleucine [extracellular] <-> L-Isoleucine [cytosol]

36. Cotransport of L-glycine and H+
   2 Glycine [extracellular] + 2 H+ [extracellular] <-> 2 Glycine [cytosol] + 2 H+ [cytosol]

37. Cotransport of L-alanine and H+
   2 L-Alanine [extracellular] + 2 H+ [extracellular] <-> 2 L-Alanine [cytosol] + 2 H+ [cytosol]

38. sodium independent glutamine/arginine exchange
   L-Arginine [extracellular] + L-Glutamine [extracellular] <-> L-Arginine [cytosol] + L-Glutamine [cytosol]